# Vesicle trafficking > post-Golgi trafficking > clathrin coated vesicle (CCV) machinery > AP-5 cargo adaptor complex > medium subunit mu (AP5M)

Organism: Actinidia chinensis
Source: MapMan bin assignment (PLAZA 5.0)

Genes assigned to this bin (2):
- Actinidia23461
- Actinidia40215

Identifier: 22.3.1.6.3
Parent bin: Vesicle trafficking > post-Golgi trafficking > clathrin coated vesicle (CCV) machinery > AP-5 cargo adaptor complex
